EMBL GEMs Afipia felis ATCC 53690: Alternate Carbon Metabolism
Organism: Afipia felis ATCC 53690
78 reactions and 75 genes.
The model file names no subsystems; reactions are grouped by the subsystem or pathway that their identifiers have in BiGG, VMH, KEGG or MetaCyc, so a group may be only a fragment of its pathway.

1. 2-dehydro-D-gluconate reductase (NADH)
   H+ + NADH + 2-Dehydro-D-gluconate -> D-Gluconate + NAD+  (cytosol)
   Genes: WP_002718823.1

2. 5-dehydro-D-gluconate reductase, EC 1.1.1.69
   5-Dehydro-D-gluconate + H+ + NADPH <-> D-Gluconate + NADP+  (cytosol)
   Genes: WP_002718561.1

3. Gluconokinase, EC 2.7.1.12
   ATP + D-Gluconate -> 6-Phospho-D-gluconate + ADP + H+  (cytosol)
   Genes: WP_002718632.1

4. 2-dehydro-D-gluconate reductase (NADPH), EC 1.1.1.215
   H+ + NADPH + 2-Dehydro-D-gluconate -> D-Gluconate + NADP+  (cytosol)
   Genes: WP_002718823.1

5. Arabinose-5-phosphate isomerase, EC 5.3.1.13
   D-Ribulose 5-phosphate <-> D-Arabinose 5-phosphate  (cytosol)
   Genes: WP_002718488.1

6. N-acetylmuramate 6-phosphate hydrolase, EC 4.2.1.126
   N-acetylmuramate 6-phosphate + H2O -> N-Acetyl-D-glucosamine 6-phosphate + D-Lactate  (cytosol)

7. Alcohol dehydrogenase (methanol), EC 1.1.1.244
   Methanol + NAD+ <-> Formaldehyde + H+ + NADH  (cytosol)
   Genes: WP_002715080.1

8. Alcohol dehydrogenase (glycerol), EC 1.1.1.72
   D-Glyceraldehyde + H+ + NADH <-> Glycerol + NAD+  (cytosol)
   Genes: WP_002715080.1 or WP_002717586.1

9. Glycerol kinase, EC 2.7.1.30
   ATP + Glycerol -> ADP + Glycerol 3-phosphate + H+  (cytosol)
   Genes: WP_002718351.1

10. Glycerol-3-phosphate dehydrogenase (NADP), EC 1.1.1.94
   Glycerol 3-phosphate + NADP+ <-> Dihydroxyacetone phosphate + H+ + NADPH  (cytosol)
   Genes: WP_002717897.1

11. Alcohol dehydrogenase (butanol), EC 1.1.1, 1.1.1.-
   NAD+ + Butanol <-> Butanal + H+ + NADH  (cytosol)
   Genes: WP_002715080.1 or WP_002716427.1

12. Aldehyde dehydrogenase (butanal, NAD)
   Butanal + H2O + NAD+ -> Butyrate (n-C4:0) + 2 H+ + NADH  (cytosol)
   Genes: WP_002718719.1

13. Altronate hydrolase, EC 4.2.1.7
   D-Altronate -> 2-Dehydro-3-deoxy-D-gluconate + H2O  (cytosol)
   Genes: WP_002718604.1

14. L-fucose isomerase, EC 5.3.1.3
   D Arabinose <-> D-Ribulose  (cytosol)
   Genes: WP_040308307.1

15. 3,5-cyclic-nucleotide phosphodiesterase
   H2O + Cyclic diguanosine monophosphate -> H+ + 5-Phosphoguanylyl(3->5)guanosine  (cytosol)
   Genes: WP_002715314.1 or WP_002715528.1 or WP_002716075.1 or WP_002716507.1 or WP_002717036.1 or WP_002717046.1 or WP_002717068.1 or WP_002717181.1 or WP_040307839.1

16. 2,4-dihydroxyhept-2-ene-1,7-dioic acid aldolase, EC 4.1.2.52
   2,4-Dihydroxyhept-2-enedioate -> Pyruvate + Succinic semialdehyde  (cytosol)
   Genes: WP_002717180.1

17. Methylisocitrate lyase, EC 4.1.3.30
   Methylisocitrate <-> Pyruvate + Succinate  (cytosol)
   Genes: WP_002715410.1 or WP_002716710.1

18. 3-oxoacid CoA-transferase (Succinyl-CoA: 3-methylbutanoate)
   Succinyl-CoA + 3-Methylbutanoic acid <-> Succinate + Isovaleryl-CoA  (cytosol)
   Genes: WP_040307832.1

19. 4-methyl-2-oxopentaoate dehydrogenase (ferredoxin)
   4-Methyl-2-oxopentanoate + CoA + Ferredoxin (oxidized form 4:2) <-> CO2 + H+ + Isovaleryl-CoA + Ferredoxin (reduced form 4:2)  (cytosol)

20. 3-methyl-2-oxopentanoate dehydrogenase (ferredoxin)
   (S)-3-Methyl-2-oxopentanoate + CoA + Ferredoxin (oxidized form 4:2) <-> CO2 + H+ + 2-Methylbutanoyl-CoA + Ferredoxin (reduced form 4:2)  (cytosol)

21. Deoxyribokinase, EC 2.7.1.15
   ATP + Deoxyribose -> 2-Deoxy-D-ribose 5-phosphate + ADP + H+  (cytosol)
   Genes: WP_002718310.1

22. Deoxyribose-phosphate aldolase, EC 4.1.2.4
   2-Deoxy-D-ribose 5-phosphate -> Acetaldehyde + Glyceraldehyde 3-phosphate  (cytosol)

23. Aldehyde dehydrogenase (acetaldehyde, NAD), EC 1.2.1.5
   Acetaldehyde + H2O + NAD+ -> Acetate + 2 H+ + NADH  (cytosol)
   Genes: WP_002718719.1

24. D(-)-tartrate dehydratase, EC 4.2.1.81
   D-tartrate -> H2O + Oxaloacetate  (cytosol)
   Genes: WP_002715182.1 or WP_002716632.1

25. 2-methylcitrate synthase, EC 2.3.3.5
   H2O + Oxaloacetate + Propanoyl-CoA -> 2-Methylcitrate + CoA + H+  (cytosol)
   Genes: WP_002716711.1

26. 2-methylcitrate dehydratase, EC 4.2.1.79
   2-Methylcitrate -> Cis-2-Methylaconitate + H2O  (cytosol)
   Genes: WP_002716712.1

27. 2-methylisocitrate dehydratase, EC 4.2.1.99
   Cis-2-Methylaconitate + H2O <-> Methylisocitrate  (cytosol)
   Genes: WP_002717567.1

28. Fatty acid oxidation (Butanoyl-CoA )
   Butanoyl-CoA + FAD + H2O + NAD+ -> Acetoacetyl-CoA + FADH2 + H+ + NADH  (cytosol)
   Genes: WP_002718901.1 and WP_002718903.1

29. Galactarate dehydratase, EC 4.2.1.42
   D-Galactarate -> 5-Dehydro-4-deoxy-D-glucarate + H2O  (cytosol)
   Genes: WP_002718604.1

30. 5-dehydro-4-deoxyglucarate aldolase, EC 4.1.2.20
   5-Dehydro-4-deoxy-D-glucarate -> 2-Hydroxy-3-oxopropanoate + Pyruvate  (cytosol)
   Genes: WP_002717180.1

31. Hydroxypyruvate isomerase, EC 5.3.1.22
   Hydroxypyruvate <-> 2-Hydroxy-3-oxopropanoate  (cytosol)
   Genes: WP_002716253.1

32. Tartronate semialdehyde reductase, EC 1.1.1.60
   2-Hydroxy-3-oxopropanoate + H+ + NADH <-> (R)-Glycerate + NAD+  (cytosol)
   Genes: WP_002716252.1 or WP_002718616.1

33. Glucarate dehydratase, EC 4.2.1.40
   D-Glucarate -> 5-Dehydro-4-deoxy-D-glucarate + H2O  (cytosol)
   Genes: WP_002717179.1

34. Glucuronate isomerase (D-galacturonate), EC 5.3.1.12
   D-Galacturonate <-> D-Tagaturonate  (cytosol)

35. Tagaturonate reductase, EC 1.1.1.58
   D-Altronate + NAD+ <-> H+ + NADH + D-Tagaturonate  (cytosol)

36. Hexokinase (D-mannose:ATP), EC 2.7.1.7
   ATP + D-Mannose -> ADP + H+ + D-Mannose 6-phosphate  (cytosol)

37. Mannose-6-phosphate isomerase, EC 5.3.1.8
   D-Mannose 6-phosphate <-> D-Fructose 6-phosphate  (cytosol)
   Genes: WP_002718599.1 or WP_002718811.1

38. Phosphomannomutase, EC 5.4.2.8
   D-Mannose 1-phosphate <-> D-Mannose 6-phosphate  (cytosol)
   Genes: WP_002718306.1 or WP_002718811.1

39. Hydroxypyruvate reductase (NADH), EC 1.1.1.81
   H+ + Hydroxypyruvate + NADH -> (R)-Glycerate + NAD+  (cytosol)
   Genes: WP_002716510.1 or WP_002717001.1 or WP_002717210.1 or WP_002718823.1 or WP_081602534.1

40. Hydroxypyruvate reductase (NADPH), EC 1.1.1.81
   H+ + Hydroxypyruvate + NADPH -> (R)-Glycerate + NADP+  (cytosol)
   Genes: WP_002718823.1

41. Lactaldehyde dehydrogenase, EC 1.2.1.22
   H2O + L-Lactaldehyde + NAD+ -> 2 H+ + L-Lactate + NADH  (cytosol)
   Genes: WP_002716427.1 or WP_002717586.1 or WP_002718719.1

42. Lacaldehyde reductase (S-propane-1,2-diol forming), EC 1.1.1.77
   H+ + L-Lactaldehyde + NADH <-> (S)-Propane-1,2-diol + NAD+  (cytosol)
   Genes: WP_002715080.1

43. Malate decarboxylating oxidoreductase (decarboxylating), EC 1.1.1.83
   D-Malate + NAD+ -> CO2 + NADH + Pyruvate  (cytosol)
   Genes: WP_002715620.1 or WP_002716934.1

44. Ring 1,2-phenylacetyl-CoA epoxidase (NADPH)
   H+ + NADPH + O2 + Phenylacetyl-CoA -> H2O + NADP+ + Ring 1,2-epoxyphenylacetyl-CoA  (cytosol)

45. Ring 1,2-epoxyphenylacetyl-CoA isomerase (oxepin-CoA forming)
   Ring 1,2-epoxyphenylacetyl-CoA <-> 2-oxepin-2(3H)-ylideneacetyl-CoA  (cytosol)
   Genes: WP_002716527.1

46. Oxepin-CoA hydrolase/ 3-oxo-5,6-dehydrosuberyl-CoA semialdehyde dehydrogenase (NADP+)
   2-oxepin-2(3H)-ylideneacetyl-CoA + 2 H2O + NADP+ -> 3-oxo-5,6-dehydrosuberyl-CoA + 2 H+ + NADPH  (cytosol)
   Genes: WP_002717729.1

47. 3-oxo-5,6-dehydrosuberyl-CoA thiolase, EC 2.3.1.223
   3-oxo-5,6-dehydrosuberyl-CoA + CoA -> 2,3-dehydroadipyl-CoA + Acetyl-CoA  (cytosol)
   Genes: WP_002716527.1 and WP_002716754.1

48. 2,3-dehydroadipyl-CoA hydratase, EC 4.2.1.17
   2,3-dehydroadipyl-CoA + H2O <-> (3S)-3-Hydroxyadipyl-CoA  (cytosol)
   Genes: WP_002716749.1 or WP_002718903.1

49. 3-hydroxyadipyl-CoA dehydrogenase (NAD+), EC 1.1.1.35
   (3S)-3-Hydroxyadipyl-CoA + NAD+ <-> H+ + NADH + 3-Oxoadipyl-CoA  (cytosol)
   Genes: WP_002718829.1

50. Phosphoglycolate phosphatase, EC 3.1.3.18
   2-Phosphoglycolate + H2O -> Glycolate + Phosphate  (cytosol)
   Genes: WP_002716221.1 or WP_002717588.1 or WP_040307942.1 or WP_081602543.1

51. Glycolate oxidase
   Glycolate + Ubiquinone-8 -> Glyoxylate + Ubiquinol-8  (cytosol)
   Genes: (WP_002716807.1 and WP_002717117.1) or (WP_002716807.1 and WP_002717117.1 and WP_081602524.1) or (WP_002717116.1 and WP_002717117.1 and WP_081602524.1)

52. Glycolate oxidase
   Glycolate + Menaquinone 8 -> Glyoxylate + Menaquinol 8  (cytosol)
   Genes: (WP_002716807.1 and WP_002717117.1) or (WP_002716807.1 and WP_002717117.1 and WP_081602524.1) or (WP_002717116.1 and WP_002717117.1 and WP_081602524.1)

53. Glycolate oxidase
   2-Demethylmenaquinone 8 + Glycolate -> 2-Demethylmenaquinol 8 + Glyoxylate  (cytosol)
   Genes: (WP_002716807.1 and WP_002717117.1) or (WP_002716807.1 and WP_002717117.1 and WP_081602524.1) or (WP_002717116.1 and WP_002717117.1 and WP_081602524.1)

54. Phosphoglucomutase, EC 5.4.2.5
   D-Glucose 1-phosphate <-> D-Glucose 6-phosphate  (cytosol)
   Genes: WP_002717007.1 or WP_002717588.1

55. Alpha,alpha-trehalose-phosphate synthase (UDP-forming), EC 2.4.1.15
   D-Glucose 6-phosphate + UDPglucose -> H+ + Alpha,alpha'-Trehalose 6-phosphate + UDP  (cytosol)
   Genes: WP_002717520.1

56. Trehalose-6-phosphate hydrolase, EC 3.2.1.93
   H2O + Alpha,alpha'-Trehalose 6-phosphate -> D-Glucose 6-phosphate + D-Glucose  (cytosol)
   Genes: WP_002716697.1

57. Xylose isomerase, EC 5.3.1.5
   D-Glucose <-> D-Fructose  (cytosol)

58. Trehalose-phosphatase, EC 3.1.3.12
   H2O + Alpha,alpha'-Trehalose 6-phosphate -> Phosphate + Trehalose  (cytosol)
   Genes: WP_002717314.1 or WP_002717520.1 or WP_002717521.1

59. Maltose trehalose isomerase, EC 5.4.99.16
   Trehalose <-> Maltose  (cytosol)
   Genes: WP_002716698.1

60. Amylomaltase (maltotriose), EC 2.4.1.25
   Maltose + Maltotriose -> D-Glucose + Maltotetraose  (cytosol)
   Genes: WP_002716696.1

61. Amylomaltase (maltotetraose), EC 2.4.1.25
   Maltose + Maltotetraose -> D-Glucose + Maltopentaose  (cytosol)
   Genes: WP_002716696.1

62. Amylomaltase (maltopentaose), EC 2.4.1.25
   Maltose + Maltopentaose -> D-Glucose + Maltohexaose  (cytosol)
   Genes: WP_002716696.1

63. Amylomaltase (maltohexaose), EC 2.4.1.25
   Maltose + Maltohexaose -> D-Glucose + Maltoheptaose  (cytosol)
   Genes: WP_002716696.1

64. Maltooligosyltrehalose synthase (maltoheptaose)
   Maltoheptaose -> Maltopentaosyltrehalose  (cytosol)
   Genes: WP_002716702.1

65. Maltooligosyltrehalose trehalohydrolase (maltopentaosyltrehalose)
   H2O + Maltopentaosyltrehalose -> Maltopentaose + Trehalose  (cytosol)
   Genes: WP_002716701.1

66. Maltooligosyltrehalose synthase (maltopentaose)
   Maltopentaose -> Maltotriosyltrehalose  (cytosol)
   Genes: WP_002716702.1

67. Maltooligosyltrehalose trehalohydrolase (maltotriosyltrehalose)
   H2O + Maltotriosyltrehalose -> Maltotriose + Trehalose  (cytosol)
   Genes: WP_002716701.1

68. Maltooligosyltrehalose synthase (maltohexaose)
   Maltohexaose -> Maltotetraosyltrehalose  (cytosol)
   Genes: WP_002716702.1

69. Maltooligosyltrehalose trehalohydrolase (maltotetraosyltrehalose)
   H2O + Maltotetraosyltrehalose -> Maltotetraose + Trehalose  (cytosol)
   Genes: WP_002716701.1

70. Maltooligosyltrehalose synthase (maltotetraose)
   Maltotetraose -> Maltosyltrehalose  (cytosol)
   Genes: WP_002716702.1

71. Maltooligosyltrehalose trehalohydrolase (maltosyltrehalose)
   H2O + Maltosyltrehalose -> Maltose + Trehalose  (cytosol)
   Genes: WP_002716701.1

72. Ribokinase, EC 2.7.1.15
   ATP + D-Ribose -> ADP + H+ + Alpha-D-Ribose 5-phosphate  (cytosol)
   Genes: WP_002717639.1 or WP_002718310.1

73. UDPglucose 4-epimerase, EC 5.1.3.2
   UDPglucose <-> UDPgalactose  (cytosol)
   Genes: WP_002715106.1 or WP_002715873.1 or WP_002718083.1

74. Acetate-CoA ligase (ADP-forming), EC 6.2.1.13
   ATP + CoA + Propionate (n-C3:0) -> ADP + Phosphate + Propanoyl-CoA  (cytosol)
   Genes: WP_002717895.1

75. Phosphate acetyltransferase, EC 2.3.1.8
   Phosphate + Propanoyl-CoA -> CoA + Propanoyl phosphate  (cytosol)

76. Propionate kinase, EC 2.7.2.15
   ADP + Propanoyl phosphate <-> ATP + Propionate (n-C3:0)  (cytosol)
   Genes: WP_002717314.1

77. Formyl-CoA Transferase, EC 2.8.3.16
   Formyl-CoA + Oxalate <-> Formate + Oxalyl-CoA  (cytosol)
   Genes: WP_002716240.1

78. Oxalyl-CoA decarboxylase, EC 4.1.1.8
   H+ + Oxalyl-CoA -> CO2 + Formyl-CoA  (cytosol)
   Genes: WP_002716241.1

Genes: WP_002718823.1, WP_002718561.1, WP_002718488.1, WP_002717895.1, WP_002715080.1, WP_002717586.1, WP_002716427.1, WP_002718719.1, WP_002718604.1, WP_002716696.1, WP_040308307.1, WP_002715314.1, WP_002715528.1, WP_002716075.1, WP_002716507.1, WP_002717036.1, WP_002717046.1, WP_002717068.1, WP_002717181.1, WP_040307839.1, WP_002716749.1, WP_002718903.1, WP_002717180.1, WP_002718310.1, WP_002715182.1, WP_002716632.1, WP_002718901.1, WP_002716240.1, WP_002717897.1, WP_002717179.1, WP_002716807.1, WP_002717117.1, WP_081602524.1, WP_002717116.1, WP_002718351.1, WP_002718632.1, WP_002718829.1, WP_002716253.1, WP_002716510.1, WP_002717001.1, WP_002717210.1, WP_081602534.1, WP_002715620.1, WP_002716934.1, WP_002718599.1, WP_002718811.1, WP_002716712.1, WP_002715410.1, WP_002716710.1, WP_002716711.1, WP_002717567.1, WP_002716701.1, WP_002716702.1, WP_002716698.1, WP_040307832.1, WP_002716241.1, WP_002717729.1, WP_002716527.1, WP_002716754.1, WP_002716221.1, WP_002717588.1, WP_040307942.1, WP_081602543.1, WP_002717007.1, WP_002718306.1, WP_002717314.1, WP_002717639.1, WP_002716697.1, WP_002717520.1, WP_002717521.1, WP_002716252.1, WP_002718616.1, WP_002715106.1, WP_002715873.1, WP_002718083.1